Peptidoglycan biosynthesis in Ureibacillus acetophenoni

Class: Cell wall biogenesis. Proteins placed by automatic annotation (unreviewed entries).

Member: D-alanine--D-alanine ligase (EC 6.3.2.4). Genes: ddl (SAMN05877842_111137, A0A285UJM3)
  2 D-alanine + ATP = D-alanyl-D-alanine + ADP + phosphate + H(+) [RHEA:11224]
Member: UDP-N-acetylmuramate dehydrogenase (EC 1.3.1.98). Genes: murB (SAMN05877842_111117, A0A285UJU4)
  UDP-N-acetyl-alpha-D-muramate + NADP(+) = UDP-N-acetyl-3-O-(1-carboxyvinyl)-alpha-D-glucosamine + NADPH + H(+) [RHEA:12248]
Member: glutamate racemase (EC 5.1.1.3). Genes: murI (SAMN05877842_102410, A0A285U3U1)
  L-glutamate = D-glutamate [RHEA:12813]
Member: UDP-N-acetylmuramoyl-L-alanine--D-glutamate ligase (EC 6.3.2.9). Genes: murD (SAMN05877842_101378, A0A285U0S6)
  UDP-N-acetyl-alpha-D-muramoyl-L-alanine + D-glutamate + ATP = UDP-N-acetyl-alpha-D-muramoyl-L-alanyl-D-glutamate + ADP + phosphate + H(+) [RHEA:16429]
Member: UDP-N-acetylglucosamine 1-carboxyvinyltransferase (EC 2.5.1.7). Genes: murA (SAMN05877842_10150, A0A285TYF6), murA (SAMN05877842_10180, A0A285TYJ5)
  phosphoenolpyruvate + UDP-N-acetyl-alpha-D-glucosamine = UDP-N-acetyl-3-O-(1-carboxyvinyl)-alpha-D-glucosamine + phosphate [RHEA:18681]
Member: UDP-N-acetylmuramate--L-alanine ligase (EC 6.3.2.8). Genes: murC (SAMN05877842_102547, A0A285U3U5)
  UDP-N-acetyl-alpha-D-muramate + L-alanine + ATP = UDP-N-acetyl-alpha-D-muramoyl-L-alanine + ADP + phosphate + H(+) [RHEA:23372]
Member: UDP-N-acetylmuramoyl-L-alanyl-D-glutamate--2,6-diaminopimelate ligase (EC 6.3.2.13). Genes: murE (SAMN05877842_101354, A0A285U058)
  UDP-N-acetyl-alpha-D-muramoyl-L-alanyl-D-glutamate + meso-2,6-diaminopimelate + ATP = UDP-N-acetyl-alpha-D-muramoyl-L-alanyl-gamma-D-glutamyl-meso-2,6-diaminopimelate + ADP + phosphate + H(+) [RHEA:23676]
Member: UDP-N-acetylmuramoyl-tripeptide--D-alanyl-D-alanine ligase (EC 6.3.2.10). Genes: murF (SAMN05877842_111138, A0A285UK00)
  D-alanyl-D-alanine + UDP-N-acetyl-alpha-D-muramoyl-L-alanyl-gamma-D-glutamyl-meso-2,6-diaminopimelate + ATP = UDP-N-acetyl-alpha-D-muramoyl-L-alanyl-gamma-D-glutamyl-meso-2,6-diaminopimeloyl-D-alanyl-D-alanine + ADP + phosphate + H(+) [RHEA:28374]
Member: phospho-N-acetylmuramoyl-pentapeptide-transferase (EC 2.7.8.13). Genes: mraY (SAMN05877842_101377, A0A285U4Z1)
  UDP-N-acetyl-alpha-D-muramoyl-L-alanyl-gamma-D-glutamyl-meso-2,6-diaminopimeloyl-D-alanyl-D-alanine + di-trans,octa-cis-undecaprenyl phosphate = di-trans,octa-cis-undecaprenyl diphospho-N-acetyl-alpha-D-muramoyl-L-alanyl-D-glutamyl-meso-2,6-diaminopimeloyl-D-alanyl-D-alanine + UMP [RHEA:28386]
Member: undecaprenyldiphospho-muramoylpentapeptide beta-N-acetylglucosaminyltransferase (EC 2.4.1.227). Genes: murG (SAMN05877842_103208, A0A285U6H2)
  di-trans,octa-cis-undecaprenyl diphospho-N-acetyl-alpha-D-muramoyl-L-alanyl-D-glutamyl-meso-2,6-diaminopimeloyl-D-alanyl-D-alanine + UDP-N-acetyl-alpha-D-glucosamine = di-trans,octa-cis-undecaprenyl diphospho-[N-acetyl-alpha-D-glucosaminyl-(1->4)]-N-acetyl-alpha-D-muramoyl-L-alanyl-D-glutamyl-meso-2,6-diaminopimeloyl-D-alanyl-D-alanine + UDP + H(+) [RHEA:31227]
Other members. Genes: murE (SAMN05877842_101275, A0A285TZY0), SAMN05877842_108163 (A0A285UJJ0), amj (SAMN05877842_1206, A0A285URR1), SAMN05877842_1224 (A0A285URV8)
